Organism: Rubrivirga marina. Proteins placed by automatic annotation (unreviewed entries).

Sub-pathway: L-valine from pyruvate
Step 1 of 4: acetolactate synthase (EC 2.2.1.6). Genes: BSZ37_01300 (A0A271IVC2), BSZ37_01305 (A0A271J6M4)
  2 pyruvate + H(+) = (2S)-2-acetolactate + CO2 [RHEA:25249]
Step 2 of 4: ketol-acid reductoisomerase (NADP(+)) (EC 1.1.1.86); ketol-acid reductoisomerase [NAD(P)(+)] (EC 1.1.1.383). Genes: ilvC (BSZ37_01310, A0A271IWI3)
  (2R)-2,3-dihydroxy-3-methylbutanoate + NADP(+) = (2S)-2-acetolactate + NADPH + H(+) [RHEA:22068]
  (2R,3R)-2,3-dihydroxy-3-methylpentanoate + NADP(+) = (S)-2-ethyl-2-hydroxy-3-oxobutanoate + NADPH + H(+) [RHEA:13493]
Step 3 of 4: dihydroxy-acid dehydratase (EC 4.2.1.9). Genes: ilvD (BSZ37_01295, A0A271IVE8)
  (2R)-2,3-dihydroxy-3-methylbutanoate = 3-methyl-2-oxobutanoate + H2O [RHEA:24809]
  (2R,3R)-2,3-dihydroxy-3-methylpentanoate = (S)-3-methyl-2-oxopentanoate + H2O [RHEA:27694]
Step 4 of 4: branched-chain-amino-acid transaminase (EC 2.6.1.42). Genes: ilvE (BSZ37_06120, A0A271IYL1)
  L-valine + 2-oxoglutarate = 3-methyl-2-oxobutanoate + L-glutamate [RHEA:24813]
  L-isoleucine + 2-oxoglutarate = (S)-3-methyl-2-oxopentanoate + L-glutamate [RHEA:24801]
  L-leucine + 2-oxoglutarate = 4-methyl-2-oxopentanoate + L-glutamate [RHEA:18321]

Pathway: L-valine biosynthesis (amino-acid biosynthesis) in Rubrivirga marina.
